Organism: Achromobacter pestifer. Proteins placed by automatic annotation (unreviewed entries).

Member: N-acylneuraminate cytidylyltransferase (EC 2.7.7.43). Genes: kdsB_1 (LMG3431_00416, A0A6S6YJP7)
  an N-acylneuraminate + CTP = a CMP-N-acyl-beta-neuraminate + diphosphate [RHEA:11344]

Pathway: N-acetylneuraminate metabolism (amino-sugar metabolism) in Achromobacter pestifer.
